Lysine biosynthesis - Tessaracoccus lapidicaptus
KEGG pathway tla00300
Organism: Tessaracoccus lapidicaptus (Prokaryotes > Bacteria > Actinomycetota > Tessaracoccus)
The steps and any description are KEGG's general ones. This genome's genes are matched to them by orthology.
Class: Metabolism > Amino acid metabolism

Lysine biosynthesis, succinyl-DAP pathway, aspartate => lysine (module M00016, complete in this genome):
1. L-Aspartate => 4-Phospho-L-aspartate. ATP + L-Aspartate <=> ADP + 4-Phospho-L-aspartate (R00480, EC 2.7.2.4). Catalysed by aspartate kinase: ask (TLA_TLA_01257).
2. 4-Phospho-L-aspartate => L-Aspartate 4-semialdehyde. L-Aspartate 4-semialdehyde + Orthophosphate + NADP+ <=> 4-Phospho-L-aspartate + NADPH + H+ (R02291, EC 1.2.1.11). Catalysed by aspartate-semialdehyde dehydrogenase: asd (TLA_TLA_02207).
3. L-Aspartate 4-semialdehyde => (2S,4S)-4-Hydroxy-2,3,4,5-tetrahydrodipicolinate. L-Aspartate 4-semialdehyde + Pyruvate <=> (2S,4S)-4-Hydroxy-2,3,4,5-tetrahydrodipicolinate + H2O (R10147, EC 4.3.3.7). Catalysed by 4-hydroxy-tetrahydrodipicolinate synthase: dapA (TLA_TLA_00886), yagE_1 (TLA_TLA_02011), yagE_2 (TLA_TLA_02787).
4. (2S,4S)-4-Hydroxy-2,3,4,5-tetrahydrodipicolinate => 2,3,4,5-Tetrahydrodipicolinate. 2,3,4,5-Tetrahydrodipicolinate + NAD+ + H2O <=> (2S,4S)-4-Hydroxy-2,3,4,5-tetrahydrodipicolinate + NADH + H+ (R04198, EC 1.17.1.8). Catalysed by 4-hydroxy-tetrahydrodipicolinate reductase: dapB (TLA_TLA_02740). Alternatively: 2,3,4,5-Tetrahydrodipicolinate + NADP+ + H2O <=> (2S,4S)-4-Hydroxy-2,3,4,5-tetrahydrodipicolinate + NADPH + H+ (R04199, EC 1.17.1.8). Catalysed by 4-hydroxy-tetrahydrodipicolinate reductase: dapB.
5. 2,3,4,5-Tetrahydrodipicolinate => N-Succinyl-2-L-amino-6-oxoheptanedioate. Succinyl-CoA + 2,3,4,5-Tetrahydrodipicolinate + H2O <=> CoA + N-Succinyl-2-L-amino-6-oxoheptanedioate (R04365, EC 2.3.1.117). Catalysed by 2,3,4,5-tetrahydropyridine-2,6-dicarboxylate N-succinyltransferase: dapD (TLA_TLA_00897).
6. N-Succinyl-2-L-amino-6-oxoheptanedioate <=> N-Succinyl-LL-2,6-diaminoheptanedioate. N-Succinyl-LL-2,6-diaminoheptanedioate + 2-Oxoglutarate <=> N-Succinyl-2-L-amino-6-oxoheptanedioate + L-Glutamate (R04475, EC 2.6.1.17). Catalysed by acetylornithine/N-succinyldiaminopimelate aminotransferase: argD (TLA_TLA_00508).
7. N-Succinyl-LL-2,6-diaminoheptanedioate => LL-2,6-Diaminoheptanedioate. N-Succinyl-LL-2,6-diaminoheptanedioate + H2O <=> Succinate + LL-2,6-Diaminoheptanedioate (R02734, EC 3.5.1.18). Catalysed by succinyl-diaminopimelate desuccinylase: dapE_1 (TLA_TLA_00893).
8. LL-2,6-Diaminoheptanedioate <=> meso-2,6-Diaminoheptanedioate (R02735, EC 5.1.1.7). Catalysed by diaminopimelate epimerase: dapF (TLA_TLA_00382).
9. meso-2,6-Diaminoheptanedioate => L-Lysine. meso-2,6-Diaminoheptanedioate <=> L-Lysine + CO2 (R00451, EC 4.1.1.20). Catalysed by diaminopimelate decarboxylase: lysA (TLA_TLA_00290).

Further reactions:
- 2-Oxoadipate <=> L-2-Aminoadipate. L-2-Aminoadipate + 2-Oxoglutarate <=> 2-Oxoadipate + L-Glutamate (R01939, EC 2.6.1.39). Catalysed by 2-aminoadipate transaminase: lysN (TLA_TLA_01633).
- meso-2,6-Diaminoheptanedioate => UDP-N-acetylmuramoyl-L-alanyl-gamma-D-glutamyl-meso-2,6-diaminopimelate. ATP + UDP-N-acetylmuramoyl-L-alanyl-D-glutamate + meso-2,6-Diaminoheptanedioate <=> ADP + Orthophosphate + UDP-N-acetylmuramoyl-L-alanyl-gamma-D-glutamyl-meso-2,6-diaminopimelate (R02788, EC 6.3.2.13). Catalysed by UDP-N-acetylmuramoyl-L-alanyl-D-glutamate--2,6-diaminopimelate ligase: murE (TLA_TLA_02603).
- UDP-N-acetylmuramoyl-L-alanyl-gamma-D-glutamyl-meso-2,6-diaminopimelate => UDP-N-acetylmuramoyl-L-alanyl-D-glutamyl-6-carboxy-L-lysyl-D-alanyl-D-alanine. ATP + UDP-N-acetylmuramoyl-L-alanyl-gamma-D-glutamyl-meso-2,6-diaminopimelate + D-Alanyl-D-alanine <=> ADP + Orthophosphate + UDP-N-acetylmuramoyl-L-alanyl-D-glutamyl-6-carboxy-L-lysyl-D-alanyl-D-alanine (R04617, EC 6.3.2.10). Catalysed by UDP-N-acetylmuramoyl-tripeptide--D-alanyl-D-alanine ligase: murF_1 (TLA_TLA_01948), murF_2 (TLA_TLA_02604).
- L-Homoserine <=> L-Aspartate 4-semialdehyde. L-Homoserine + NAD+ <=> L-Aspartate 4-semialdehyde + NADH + H+ (R01773, EC 1.1.1.3). Catalysed by homoserine dehydrogenase: hom (TLA_TLA_00289).
- L-Homoserine <=> L-Aspartate 4-semialdehyde. L-Homoserine + NADP+ <=> L-Aspartate 4-semialdehyde + NADPH + H+ (R01775, EC 1.1.1.3). Catalysed by homoserine dehydrogenase: hom.

Modules complete in this genome:
- Lysine biosynthesis, succinyl-DAP pathway, aspartate => lysine (M00016)
